Regulon: 923954 targets
Species: Arabidopsis lyrata
Database: PlantRegMap
Method: promoter motif matches that lie in conserved elements or pass the FunTFBS conservation filter

Targets with a functional binding site (FunTFBS) (408):
311313, 311450, 311459, 311551, 311756, 312113, 312970, 313236, 313324, 314348, 316768, 316857, 317312, 317389, 317456, 318850, 319534, 320017, 320067, 320078, 320079, 320730, 322384, 322471, 322491,
326334, 327082, 327776, 328475, 329621, 331477, 332060, 332111, 332525, 334826, 334946, 335308, 335400, 336411, 337656, 339396, 339532, 339588, 340386, 343089, 346618, 347510, 349310, 350146, 350922,
351992, 353398, 353720, 357447, 358511, 359469, 359470, 470252, 470271, 470286, 470321, 470845, 470848, 471522, 471564, 472070, 472171, 472398, 472801, 472860, 472892, 472917, 473458, 473508, 474447,
474510, 474557, 474563, 474658, 474687, 474690, 474784, 474797, 475057, 475211, 475246, 476039, 476128, 476156, 476296, 476360, 476532, 476544, 476550, 476678, 476817, 477071, 477193, 477291, 477352,
477353, 477718, 477746, 477812, 478033, 478046, 478079, 478176, 478421, 478791, 478824, 478826, 478856, 478958, 479167, 479168, 479245, 479336, 479380, 479452, 479491, 479809, 479857, 480003, 480213,
480227, 480308, 481037, 481378, 481465, 481838, 481901, 482091, 482413, 482724, 482844, 482876, 482979, 483415, 483491, 483761, 484140, 484144, 484153, 484191, 484328, 484499, 484959, 485153, 485214,
485300, 485301, 485378, 485386, 485607, 485760, 485869, 486048, 486098, 486111, 486116, 486205, 486206, 486311, 486510, 486562, 486615, 486650, 487058, 487223, 487264, 487343, 487367, 487368, 487374,
487414, 487428, 487437, 487637, 487679, 487771, 488253, 488404, 488760, 488877, 489000, 489137, 489264, 489466, 489574, 489660, 490127, 490265, 490270, 490420, 490636, 491005, 491342, 491628, 491774,
491796, 491819, 491957, 492228, 492243, 492244, 493100, 493171, 493541, 494355, 494541, 494585, 494828, 495081, 495082, 495185, 495467, 495700, 495867, 495902, 496130, 496342, 496412, 496546, 496632,
496690, 496832, 496842, 887947, 887948, 888668, 888858, 890303, 890460, 890682, 894454, 894755, 895553, 896256, 896317, 897087, 897832, 900162, 900571, 900998, 902514, 902651, 902806, 903266, 905056,
907221, 908029, 908220, 908719, 908810, 909633, 909736, 910368, 911029, 911478, 911578, 912582, 912607, 913068, 915575, 915959, 919020, 919223, 919353, 919404, 919890, 920022, 920787, 920943, 921003,
921070, 921503, 921628, 921634, 921752, 921760, 921905, 922256, 922711, 922996, 923463, 924111, 924514, 924533, 924869, 925257, 925432, 925746, 925827, 926503, 926504, 926527, 926698, 926783, 926900,
926901, 926914, 927204, 927721, 927851, 927852, 928156, 928694, 928861, 928882, 928964, 929155, 929690, 929759, 929977, 930058, 930294, 930770, 930906, 930907, 931330, 931346, 931493, 931589, 931590,
932772, 933740, 933914, 933942, 934057, 934330, 934382, 934580, 934932, 935089, 935260, 935265, 935291, 935540, 935632, 936698, 936987, 937278, 937677, 937928, 937966, 938064, 938089, 938102, 938177,
938241, 938368, 939031, 939281, 939324, 939339, 939468, 940264, 940425, 940598, 940606, 940793, 940794, 941021, 941029, 941065, 941399, 941404, 941442, 941690, 942130, 942976, 943031, 943231, 943587,
943769, 943775, 943995, 944141, 944709, 945090, 945721, 945746, 946158, 946347, 946348, 946470, 946502, 946608, 947481, 947792, 949189, 949197, 949490, 949638, 949887, 949937, 950270, 950526, 950940,
950950, 951209, 951231, 951257, 951412, 951500, 951505, 952002

Targets with a motif in a conserved element (1250):
496271, 485659, 325028, 473899, 346572, 476148, 919570, 934466, 473331, 483312, 339887, 329472, 495647, 945111, 328615, 485357, 928476, 356549, 930123, 916775, 923636, 471781, 471841, 478400, 935057,
473931, 473945, 945188, 925711, 922937, 948648, 887783, 490236, 474271, 341204, 928883, 941712, 933489, 325786, 483444, 356158, 488472, 928923, 941243, 927697, 472531, 951254, 894928, 316241, 917793,
492423, 899207, 482892, 332561, 894853, 485366, 913777, 908147, 921219, 926536, 478603, 328905, 491028, 931996, 358267, 496269, 494942, 481119, 472201, 479575, 951139, 477694, 472603, 951310, 352144,
923832, 473473, 492557, 486261, 314547, 890387, 490276, 479344, 479772, 484143, 483133, 926296, 496845, 322448, 896469, 497006, 480375, 892406, 488085, 928962, 493473, 492614, 344029, 950983, 936858,
918538, 476933, 910333, 937638, 926497, 496747, 354188, 315023, 349318, 491027, 919164, 906210, 928358, 890688, 495042, 942358, 471457, 495147, 471668, 482088, 488199, 495621, 495190, 492272, 473514,
316871, 478282, 480665, 320539, 929307, 917064, 476807, 897839, 353131, 890983, 479356, 918726, 492216, 941731, 920844, 495607, 481432, 929358, 480072, 489810, 937642, 929843, 939998, 496525, 948708,
893389, 938238, 493799, 323007, 928372, 492911, 905698, 912222, 921163, 911192, 485427, 474002, 313480, 948180, 476881, 476263, 472263, 482017, 929724, 486536, 945396, 481780, 919409, 942977, 950810,
946012, 470229, 918021, 488888, 928343, 922589, 496533, 317971, 494216, 931833, 939886, 476570, 921153, 492752, 485985, 950897, 489685, 355779, 353421, 928879, 482460, 473585, 482921, 479249, 943181,
928513, 482928, 484425, 935724, 890638, 341304, 940009, 495347, 495766, 493377, 940513, 489361, 917563, 336548, 927007, 946959, 479767, 491586, 334507, 475678, 338999, 490509, 473366, 490446, 495966,
937828, 481885, 484370, 941393, 938330, 936746, 491981, 939607, 473703, 475074, 479358, 495973, 487999, 488358, 941545, 471797, 480752, 945184, 496512, 910852, 928898, 485977, 484422, 483602, 940370,
932005, 938234, 949403, 484301, 334268, 925515, 495487, 490601, 475032, 938068, 922544, 942896, 897537, 492111, 948401, 346389, 917668, 327243, 943062, 332260, 910369, 947658, 921734, 945280, 325029,
475070, 889984, 492810, 315436, 485313, 935376, 482339, 326738, 924667, 475783, 936837, 941351, 312030, 479436, 316927, 491075, 486580, 475533, 476333, 932683, 489952, 491905, 486581, 484760, 318914,
934641, 937580, 928241, 357610, 339423, 493483, 934276, 473269, 486567, 480606, 488629, 945375, 926763, 497166, 312664, 933491, 320434, 479647, 486087, 938472, 483012, 924520, 343234, 484429, 486578,
477605, 937908, 315545, 480585, 339448, 494602, 928719, 477320, 478579, 940494, 891799, 470899, 933983, 333664, 492783, 932181, 473744, 475684, 478379, 482470, 939179, 473506, 495046, 487696, 475946,
474111, 490619, 931769, 479765, 321151, 481219, 941238, 480560, 480677, 486762, 473379, 481178, 476888, 890529, 477495, 340150, 479745, 926945, 325054, 887716, 488851, 944429, 910096, 495092, 471142,
485327, 476571, 324620, 940383, 480926, 932171, 488832, 927353, 942506, 483735, 947862, 942357, 940949, 483690, 471958, 494860, 941740, 356449, 927133, 477185, 357563, 946935, 484005, 490757, 331859,
492273, 944131, 942023, 492320, 322480, 494823, 893654, 923056, 932325, 335126, 932978, 472957, 924060, 927139, 939208, 934247, 493415, 900354, 482818, 471352, 475037, 941590, 481807, 946858, 915270,
916552, 497264, 493302, 930945, 938542, 934984, 314862, 951466, 490979, 922639, 496602, 482441, 898156, 924117, 470691, 489753, 494684, 325400, 486945, 352198, 949043, 319024, 890876, 347509, 939386,
470815, 488115, 944563, 313859, 489087, 477678, 951350, 478009, 346362, 494100, 898078, 483192, 932420, 479345, 493294, 470470, 326244, 486318, 475014, 471354, 342616, 948829, 931357, 492486, 906790,
480941, 479983, 488925, 896342, 332390, 931733, 484214, 319460, 488480, 471936, 950832, 944778, 939904, 920672, 934985, 918756, 492151, 347189, 483293, 483518, 894371, 937391, 476521, 933903, 495170,
918919, 948885, 933625, 927596, 481760, 472396, 945678, 473131, 494484, 488820, 487695, 928411, 327335, 488158, 890140, 941940, 329817, 928040, 901754, 490474, 947275, 939472, 332761, 495923, 921800,
474944, 312091, 482542, 937893, 482044, 327819, 318925, 492471, 934787, 482933, 315035, 490649, 935657, 478443, 936365, 488495, 918499, 497391, 940821, 489845, 901830, 929419, 496649, 491980, 488753,
919333, 949390, 482026, 332329, 330667, 470051, 487366, 943758, 485557, 951776, 471960, 931277, 921531, 477932, 942978, 908599, 939859, 897900, 491421, 330015, 331045, 890595, 481113, 313028, 912397,
487466, 335514, 923403, 490831, 313748, 481564, 350872, 920847, 910892, 480240, 944516, 915977, 938418, 477510, 337713, 312807, 949118, 934970, 487629, 478716, 913410, 478626, 489043, 910785, 920522,
939971, 895385, 931998, 922080, 943750, 314752, 486797, 911567, 891509, 329509, 951606, 496648, 477606, 934754, 316979, 951366, 493620, 478211, 474895, 476765, 317700, 472064, 931988, 905913, 489648,
951297, 317764, 343086, 495113, 922573, 495420, 948717, 335709, 491398, 336321, 950731, 926590, 478024, 470669, 486566, 317848, 496249, 345494, 938312, 944731, 481416, 484096, 932662, 944170, 471402,
482095, 321547, 919568, 319217, 933824, 494938, 495917, 913356, 475126, 942853, 944342, 480507, 944298, 487959, 354244, 316941, 478288, 485754, 483031, 477028, 478262, 496212, 951309, 486680, 929203,
934823, 475572, 929397, 324042, 473256, 935233, 927862, 479579, 489689, 490412, 487519, 488984, 902358, 948629, 312408, 938877, 324018, 917892, 913449, 478948, 929544, 939482, 330484, 490593, 319606,
944608, 490575, 483746, 933777, 901794, 490228, 331395, 929394, 902826, 355185, 943606, 485718, 490158, 491303, 483786, 476340, 932499, 895488, 487469, 478281, 940877, 494813, 951905, 345092, 941278,
311964, 495958, 487477, 485854, 923818, 933558, 893998, 471432, 930508, 470233, 485641, 497165, 932059, 929143, 492106, 479368, 927508, 322596, 904083, 932962, 487865, 342232, 920141, 889734, 478294,
902501, 934136, 941995, 478044, 478702, 329479, 950590, 495330, 484243, 493573, 950332, 889727, 911507, 888595, 478573, 919569, 490543, 489156, 919625, 478521, 913045, 490755, 492999, 893752, 893517,
491776, 941166, 339148, 335316, 899731, 912825, 944597, 919181, 931405, 939455, 489085, 943862, 495179, 340760, 481792, 913844, 927817, 480864, 919825, 922245, 472216, 472139, 485877, 339769, 921869,
472463, 940670, 939348, 497373, 925710, 311956, 909830, 926998, 484858, 921873, 920584, 343509, 496742, 934564, 474340, 486924, 495812, 472093, 927476, 488799, 489351, 895168, 927622, 474896, 938591,
933986, 941736, 470889, 488886, 931939, 939730, 496097, 935688, 925518, 489527, 492124, 491780, 477288, 329623, 351018, 476818, 927597, 487839, 919226, 474167, 915392, 945018, 926969, 936663, 902531,
936893, 926115, 935775, 487960, 919175, 940873, 943792, 931131, 927333, 927706, 478504, 926999, 938800, 928793, 894082, 475938, 476958, 949044, 355235, 483683, 480488, 901770, 933693, 932189, 470332,
495843, 322443, 487746, 920571, 935008, 475153, 895963, 490770, 471107, 316118, 496915, 933974, 312582, 488893, 483824, 491329, 478296, 919426, 945524, 940431, 952180, 923204, 920164, 488152, 922878,
487906, 314716, 889153, 476146, 324619, 473635, 480108, 487908, 913285, 932470, 907912, 477894, 477366, 487065, 487063, 331733, 490566, 921879, 484745, 923739, 949022, 470295, 314188, 930298, 483041,
479878, 482461, 492955, 929301, 489362, 952424, 904129, 938606, 494559, 919585, 484430, 471329, 923651, 474173, 928248, 485410, 478996, 932725, 477452, 931036, 496448, 482124, 489653, 930439, 931623,
920924, 484963, 473504, 477686, 934441, 324763, 903545, 929144, 937985, 470181, 949847, 470999, 942971, 927491, 950348, 890808, 494958, 941038, 473339, 488737, 352054, 483853, 495801, 897155, 927059,
340916, 488878, 494201, 480417, 338529, 479156, 486257, 476564, 471939, 935522, 909652, 944165, 948218, 893017, 946845, 925035, 323657, 941659, 472731, 317804, 496564, 899069, 922420, 486992, 935009,
943760, 494183, 930518, 481718, 472410, 933688, 947962, 485874, 925100, 913642, 472693, 489277, 480553, 928792, 476233, 481536, 949862, 492040, 927565, 470083, 478401, 945129, 478974, 908864, 485440,
930934, 911684, 481080, 926692, 320761, 484562, 476383, 311286, 942378, 493257, 479836, 323036, 930157, 891234, 949952, 923591, 495852, 944404, 323930, 951497, 490436, 473992, 928901, 493981, 902143,
490561, 482604, 927083, 481036, 938734, 938084, 898761, 479309, 907461, 941476, 481647, 902529, 480753, 911053, 473511, 890208, 932019, 316389, 892520, 329112, 355983, 470900, 923945, 326991, 329065,
931158, 946047, 903949, 919120, 329840, 321672, 491846, 938326, 478286, 920143, 327351, 482919, 920744, 314063, 906954, 317922, 487536, 907480, 476300, 313939, 929994, 485156, 933228, 930629, 486740,
932055, 479722, 492254, 333080, 316796, 483627, 945757, 358942, 314605, 480760, 479911, 479057, 485876, 931532, 903629, 330049, 484403, 938731, 480991, 481593, 496513, 486090, 934274, 929841, 928475,
923925, 489606, 479639, 887517, 897698, 324883, 948886, 932182, 490278, 905653, 939814, 312611, 907188, 487349, 931060, 483038, 487907, 355453, 926721, 927816, 930537, 920458, 319461, 470088, 323927,
327036, 947213, 326902, 319438, 320281, 331952, 491633, 359111, 486577, 941687, 489037, 477520, 328588, 933390, 315473, 492753, 932444, 930741, 922559, 322202, 471456, 923800, 942362, 471351, 488708,
491683, 938194, 496882, 488891, 471087, 482716, 943791, 943398, 474651, 910550, 486159, 493170, 317350, 951584, 313543, 476192, 485438, 492876, 489181, 950814, 486599, 949660, 311407, 317768, 478960,
315042, 488797, 935207, 357440, 946724, 488236, 946522, 473107, 920489, 495645, 493511, 944293, 491288, 349529, 477426, 940271, 929662, 315015, 473334, 323073, 488437, 490680, 317994, 474974, 947726,
478246, 328915, 483517, 944158, 473651, 944003, 326186, 316898, 895777, 485632, 481239, 474279, 480391, 483559, 941202, 935085, 946315, 945578, 489848, 495652, 473993, 487721, 483858, 887464, 483047
